Pathway: Fatty acid degradation - Legionella micdadei
KEGG pathway tmc00071
Organism: Legionella micdadei (Prokaryotes > Bacteria > other Gammaproteobacteria > Legionella)
Projected from a reference pathway through KEGG orthologs, so not all of it need apply to this organism.
Class: Metabolism > Lipid metabolism

[beta-Oxidation (module M00087, complete in this genome)]
Step 1: Palmitoyl-CoA => trans-Hexadec-2-enoyl-CoA. Palmitoyl-CoA + FAD <=> trans-Hexadec-2-enoyl-CoA + FADH2 (R01279, EC 1.3.99.-). Catalysed by acyl-CoA dehydrogenase: fadE (LMI_1910), fadE (LMI_2874).
Step 2: trans-Hexadec-2-enoyl-CoA <=> (S)-3-Hydroxyhexadecanoyl-CoA. (S)-3-Hydroxyhexadecanoyl-CoA <=> trans-Hexadec-2-enoyl-CoA + H2O (R04738, EC 4.2.1.17). Catalysed by 3-hydroxyacyl-CoA dehydrogenase / enoyl-CoA hydratase / 3-hydroxybutyryl-CoA epimerase: LMI_1447.
Step 3: (S)-3-Hydroxyhexadecanoyl-CoA <=> 3-Oxopalmitoyl-CoA. (S)-3-Hydroxyhexadecanoyl-CoA + NAD+ <=> 3-Oxopalmitoyl-CoA + NADH + H+ (R04737, EC 1.1.1.35). Catalysed by 3-hydroxyacyl-CoA dehydrogenase / enoyl-CoA hydratase / 3-hydroxybutyryl-CoA epimerase: LMI_1447; 3-hydroxyacyl-CoA dehydrogenase: LMI_1554.
Step 4: 3-Oxopalmitoyl-CoA <=> Tetradecanoyl-CoA + Acetyl-CoA. Tetradecanoyl-CoA + Acetyl-CoA <=> CoA + 3-Oxopalmitoyl-CoA (R03991, EC 2.3.1.16). Catalysed by acetyl-CoA acyltransferase: fadA (LMI_1555).
Step 5: Tetradecanoyl-CoA => trans-Tetradec-2-enoyl-CoA. Tetradecanoyl-CoA + FAD <=> trans-Tetradec-2-enoyl-CoA + FADH2 (R03990, EC 1.3.99.-). Catalysed by acyl-CoA dehydrogenase: fadE.
Step 6: trans-Tetradec-2-enoyl-CoA <=> (S)-3-Hydroxytetradecanoyl-CoA. (S)-3-Hydroxytetradecanoyl-CoA <=> trans-Tetradec-2-enoyl-CoA + H2O (R04740, EC 4.2.1.17). Catalysed by 3-hydroxyacyl-CoA dehydrogenase / enoyl-CoA hydratase / 3-hydroxybutyryl-CoA epimerase: LMI_1447.
Step 7: (S)-3-Hydroxytetradecanoyl-CoA <=> 3-Oxotetradecanoyl-CoA. (S)-3-Hydroxytetradecanoyl-CoA + NAD+ <=> 3-Oxotetradecanoyl-CoA + NADH (R04739, EC 1.1.1.35). Catalysed by 3-hydroxyacyl-CoA dehydrogenase / enoyl-CoA hydratase / 3-hydroxybutyryl-CoA epimerase: LMI_1447; 3-hydroxyacyl-CoA dehydrogenase: LMI_1554.
Step 8: 3-Oxotetradecanoyl-CoA <=> Lauroyl-CoA + Acetyl-CoA. Lauroyl-CoA + Acetyl-CoA <=> CoA + 3-Oxotetradecanoyl-CoA (R03858, EC 2.3.1.16). Catalysed by acetyl-CoA acyltransferase: fadA.
Step 9: Lauroyl-CoA => 2-trans-Dodecenoyl-CoA. Lauroyl-CoA + FAD <=> 2-trans-Dodecenoyl-CoA + FADH2 (R03857, EC 1.3.99.-). Catalysed by acyl-CoA dehydrogenase: fadE.
Step 10: 2-trans-Dodecenoyl-CoA <=> (S)-3-Hydroxydodecanoyl-CoA. (S)-3-Hydroxydodecanoyl-CoA <=> 2-trans-Dodecenoyl-CoA + H2O (R04170, EC 4.2.1.17). Catalysed by 3-hydroxyacyl-CoA dehydrogenase / enoyl-CoA hydratase / 3-hydroxybutyryl-CoA epimerase: LMI_1447.
Step 11: (S)-3-Hydroxydodecanoyl-CoA <=> 3-Oxododecanoyl-CoA. (S)-3-Hydroxydodecanoyl-CoA + NAD+ <=> 3-Oxododecanoyl-CoA + NADH + H+ (R04741, EC 1.1.1.35). Catalysed by 3-hydroxyacyl-CoA dehydrogenase / enoyl-CoA hydratase / 3-hydroxybutyryl-CoA epimerase: LMI_1447; 3-hydroxyacyl-CoA dehydrogenase: LMI_1554.
Step 12: 3-Oxododecanoyl-CoA <=> Decanoyl-CoA + Acetyl-CoA. Decanoyl-CoA + Acetyl-CoA <=> CoA + 3-Oxododecanoyl-CoA (R04742, EC 2.3.1.16). Catalysed by acetyl-CoA acyltransferase: fadA.
Step 13: Decanoyl-CoA => trans-Dec-2-enoyl-CoA. Decanoyl-CoA + FAD <=> trans-Dec-2-enoyl-CoA + FADH2 (R04754, EC 1.3.99.-). Catalysed by acyl-CoA dehydrogenase: fadE.
Step 14: trans-Dec-2-enoyl-CoA <=> (S)-Hydroxydecanoyl-CoA. (S)-Hydroxydecanoyl-CoA <=> trans-Dec-2-enoyl-CoA + H2O (R04744, EC 4.2.1.17). Catalysed by 3-hydroxyacyl-CoA dehydrogenase / enoyl-CoA hydratase / 3-hydroxybutyryl-CoA epimerase: LMI_1447.
Step 15: (S)-Hydroxydecanoyl-CoA <=> 3-Oxodecanoyl-CoA. (S)-Hydroxydecanoyl-CoA + NAD+ <=> 3-Oxodecanoyl-CoA + NADH + H+ (R04743, EC 1.1.1.35). Catalysed by 3-hydroxyacyl-CoA dehydrogenase: LMI_1554.
Step 16: 3-Oxodecanoyl-CoA <=> Octanoyl-CoA + Acetyl-CoA. Octanoyl-CoA + Acetyl-CoA <=> CoA + 3-Oxodecanoyl-CoA (R03778, EC 2.3.1.16). Catalysed by acetyl-CoA acyltransferase: fadA.
Step 17: Octanoyl-CoA => trans-Oct-2-enoyl-CoA. Octanoyl-CoA + FAD <=> trans-Oct-2-enoyl-CoA + FADH2 (R03777, EC 1.3.99.-). Catalysed by acyl-CoA dehydrogenase: fadE.
Step 18: trans-Oct-2-enoyl-CoA <=> (S)-3-Hydroxyoctanoyl-CoA. (S)-3-Hydroxyoctanoyl-CoA <=> trans-Oct-2-enoyl-CoA + H2O (R04746, EC 4.2.1.17). Catalysed by 3-hydroxyacyl-CoA dehydrogenase / enoyl-CoA hydratase / 3-hydroxybutyryl-CoA epimerase: LMI_1447.
Step 19: (S)-3-Hydroxyoctanoyl-CoA <=> 3-Oxooctanoyl-CoA. (S)-3-Hydroxyoctanoyl-CoA + NAD+ <=> 3-Oxooctanoyl-CoA + NADH + H+ (R04745, EC 1.1.1.35). Catalysed by 3-hydroxyacyl-CoA dehydrogenase / enoyl-CoA hydratase / 3-hydroxybutyryl-CoA epimerase: LMI_1447; 3-hydroxyacyl-CoA dehydrogenase: LMI_1554.
Step 20: 3-Oxooctanoyl-CoA <=> Hexanoyl-CoA + Acetyl-CoA. Hexanoyl-CoA + Acetyl-CoA <=> CoA + 3-Oxooctanoyl-CoA (R04747, EC 2.3.1.16). Catalysed by acetyl-CoA acyltransferase: fadA.
Step 21: Hexanoyl-CoA => trans-Hex-2-enoyl-CoA. Hexanoyl-CoA + FAD <=> trans-Hex-2-enoyl-CoA + FADH2 (R04751, EC 1.3.99.-). Catalysed by acyl-CoA dehydrogenase: fadE.
Step 22: trans-Hex-2-enoyl-CoA <=> (S)-Hydroxyhexanoyl-CoA. (S)-Hydroxyhexanoyl-CoA <=> trans-Hex-2-enoyl-CoA + H2O (R04749, EC 4.2.1.17). Catalysed by 3-hydroxyacyl-CoA dehydrogenase / enoyl-CoA hydratase / 3-hydroxybutyryl-CoA epimerase: LMI_1447.
Step 23: (S)-Hydroxyhexanoyl-CoA <=> 3-Oxohexanoyl-CoA. (S)-Hydroxyhexanoyl-CoA + NAD+ <=> 3-Oxohexanoyl-CoA + NADH + H+ (R04748, EC 1.1.1.35). Catalysed by 3-hydroxyacyl-CoA dehydrogenase / enoyl-CoA hydratase / 3-hydroxybutyryl-CoA epimerase: LMI_1447; 3-hydroxyacyl-CoA dehydrogenase: LMI_1554.
Step 24: 3-Oxohexanoyl-CoA <=> Butanoyl-CoA + Acetyl-CoA. Acetyl-CoA + Butanoyl-CoA <=> CoA + 3-Oxohexanoyl-CoA (R01177, EC 2.3.1.16, 2.3.1.9). Catalysed by acetyl-CoA C-acetyltransferase: thlA (LMI_0966), LMI_1006, LMI_1446, thlA (LMI_1621); acetyl-CoA acyltransferase: fadA.
Step 25: Butanoyl-CoA => Crotonoyl-CoA. Butanoyl-CoA + FAD <=> FADH2 + Crotonoyl-CoA (R01175, EC 1.3.99.-). Catalysed by acyl-CoA dehydrogenase: fadE.
Step 26: Crotonoyl-CoA <=> (S)-3-Hydroxybutanoyl-CoA. (S)-3-Hydroxybutanoyl-CoA <=> Crotonoyl-CoA + H2O (R03026, EC 4.2.1.17). Catalysed by 3-hydroxyacyl-CoA dehydrogenase / enoyl-CoA hydratase / 3-hydroxybutyryl-CoA epimerase: LMI_1447.
Step 27: (S)-3-Hydroxybutanoyl-CoA <=> Acetoacetyl-CoA. (S)-3-Hydroxybutanoyl-CoA + NAD+ <=> Acetoacetyl-CoA + NADH + H+ (R01975, EC 1.1.1.35). Catalysed by 3-hydroxyacyl-CoA dehydrogenase / enoyl-CoA hydratase / 3-hydroxybutyryl-CoA epimerase: LMI_1447; 3-hydroxyacyl-CoA dehydrogenase: LMI_1554.
Step 28: Acetoacetyl-CoA <=> Acetyl-CoA. 2 Acetyl-CoA <=> CoA + Acetoacetyl-CoA (R00238, EC 2.3.1.16, 2.3.1.9). Catalysed by acetyl-CoA C-acetyltransferase: thlA, LMI_1006, LMI_1446; acetyl-CoA acyltransferase: fadA.

[Further reactions]
- Hexadecanoic acid <=> Palmitoyl-CoA. ATP + Hexadecanoic acid + CoA <=> AMP + Palmitoyl-CoA + Diphosphate (R01280, EC 6.2.1.3). Catalysed by long-chain-fatty-acid---CoA ligase: fadD (LMI_1483).
- (S)-3-Hydroxybutanoyl-CoA <=> (R)-3-Hydroxybutanoyl-CoA (R03276, EC 5.1.2.3). Catalysed by 3-hydroxyacyl-CoA dehydrogenase / enoyl-CoA hydratase / 3-hydroxybutyryl-CoA epimerase: LMI_1447.
- Acyl-carrier protein + Long-chain fatty acid <=> Long-chain acyl-[acyl-carrier protein]. ATP + Long-chain fatty acid + Acyl-carrier protein <=> AMP + Diphosphate + Long-chain acyl-[acyl-carrier protein] (R01406, EC 6.2.1.20). Catalysed by acyl-[acyl-carrier-protein]-phospholipid O-acyltransferase / long-chain-fatty-acid--[acyl-carrier-protein] ligase: LMI_2532.
- Glutaryl-CoA => Crotonoyl-CoA. Glutaryl-CoA + FAD <=> FADH2 + Crotonoyl-CoA + CO2 (R02487, EC 1.3.8.6). Catalysed by glutaryl-CoA dehydrogenase: GCDH (LMI_0356).
- Primary alcohol <=> Aldehyde. Primary alcohol + NAD+ <=> Aldehyde + NADH + H+ (R00623, EC 1.1.1.1). Catalysed by S-(hydroxymethyl)glutathione dehydrogenase / alcohol dehydrogenase: adhI (LMI_2558); alcohol dehydrogenase, propanol-preferring: adhA (LMI_1192).

[Modules complete in this genome]
- beta-Oxidation, acyl-CoA synthesis (M00086)
- beta-Oxidation (M00087)
